IMP biosynthesis via salvage pathway in Papillibacter cinnamivorans DSM 12816

Class: Purine metabolism. Proteins placed by automatic annotation (unreviewed entries).

Sub-pathway: IMP from hypoxanthine
Step 1 of 1: hypoxanthine phosphoribosyltransferase (EC 2.4.2.8). Genes: SAMN02745168_2083 (A0A1W2B9L0), SAMN02745168_0291 (A0A1W2D0N8)
  IMP + diphosphate = hypoxanthine + 5-phospho-alpha-D-ribose 1-diphosphate [RHEA:17973]
  GMP + diphosphate = guanine + 5-phospho-alpha-D-ribose 1-diphosphate [RHEA:25424]
